# Kti12
Organism: Rattus norvegicus (translated from human by orthology)
Evidence: text mining, prediction, high-throughput screens or automatic expansion of pathway diagrams; not curated as such by hand
Identifier: A0A8I6ANB9

Text-mined or predicted regulation:
- Transcription factors without a cited paper, each regulates transcription of Kti12: A6HTZ6 [ENCODE-proximal]; Ehf [HOCOMOCO, JASPAR, ReMap, DoRothEA confidence C]; Mitf, Tfap2c [PAZAR, DoRothEA confidence D]